Protein translocation > plasmodesmata intercellular trafficking
Solanum lycopersicum, MapMan bin assignment (MapMan store resource 539)

Identifier: 23.6
Parent bin: Protein translocation
Child terms with annotated genes: Protein translocation > plasmodesmata intercellular trafficking > regulatory protein (SIEL) (1); Protein translocation > plasmodesmata intercellular trafficking > regulatory protein (MPB2C) (1)

Protein translocation > plasmodesmata intercellular trafficking > regulatory protein (SIEL) (1):
- Solyc01g090260

Protein translocation > plasmodesmata intercellular trafficking > regulatory protein (MPB2C) (1):
- Solyc03g114760
